Organism: Rhodobacter viridis. Proteins placed by automatic annotation (unreviewed entries).

Sub-pathway: 2-oxobutanoate from L-threonine
Step 1 of 1: threonine ammonia-lyase (EC 4.3.1.19). Genes: ilvA (C8J30_102114, A0A318U138)
  L-threonine = 2-oxobutanoate + NH4(+) [RHEA:22108]

Sub-pathway: 2-oxobutanoate from pyruvate
Step 1 of 3: (R)-citramalate synthase (EC 2.3.3.21). Genes: C8J30_101504 (A0A318U4Y4)
  pyruvate + acetyl-CoA + H2O = (3R)-citramalate + CoA + H(+) [RHEA:19045]

Sub-pathway: L-isoleucine from 2-oxobutanoate
Step 1 of 4: acetolactate synthase (EC 2.2.1.6). Genes: C8J30_101193 (A0A318U2K2), C8J30_101192 (A0A318UA79)
  2 pyruvate + H(+) = (2S)-2-acetolactate + CO2 [RHEA:25249]
Step 2 of 4: ketol-acid reductoisomerase (NADP(+)) (EC 1.1.1.86); ketol-acid reductoisomerase [NAD(P)(+)] (EC 1.1.1.383). Genes: ilvC (C8J30_108100, A0A318TYW3)
  (2R)-2,3-dihydroxy-3-methylbutanoate + NADP(+) = (2S)-2-acetolactate + NADPH + H(+) [RHEA:22068]
  (2R,3R)-2,3-dihydroxy-3-methylpentanoate + NADP(+) = (S)-2-ethyl-2-hydroxy-3-oxobutanoate + NADPH + H(+) [RHEA:13493]
Step 3 of 4: dihydroxy-acid dehydratase (EC 4.2.1.9). Genes: ilvD (C8J30_11450, A0A318TUW2)
  (2R)-2,3-dihydroxy-3-methylbutanoate = 3-methyl-2-oxobutanoate + H2O [RHEA:24809]
  (2R,3R)-2,3-dihydroxy-3-methylpentanoate = (S)-3-methyl-2-oxopentanoate + H2O [RHEA:27694]
Step 4 of 4: branched-chain-amino-acid transaminase (EC 2.6.1.42). Genes: ilvE (C8J30_11046, A0A318TY09)
  L-valine + 2-oxoglutarate = 3-methyl-2-oxobutanoate + L-glutamate [RHEA:24813]
  L-isoleucine + 2-oxoglutarate = (S)-3-methyl-2-oxopentanoate + L-glutamate [RHEA:24801]
  L-leucine + 2-oxoglutarate = 4-methyl-2-oxopentanoate + L-glutamate [RHEA:18321]

Pathway: L-isoleucine biosynthesis (amino-acid biosynthesis) in Rhodobacter viridis.
